# DNA damage response > nucleotide excision repair (NER) > global genome nucleotide excision repair (GG-NER) > UV-damaged DNA-binding protein (UV-DDB) heterodimer > component DDB2

Organism: Trifolium pratense
Source: MapMan bin assignment (PLAZA 5.0)

Genes assigned to this bin (1):
- TPR.G5774

Identifier: 14.6.1.3.2
Parent bin: DNA damage response > nucleotide excision repair (NER) > global genome nucleotide excision repair (GG-NER) > UV-damaged DNA-binding protein (UV-DDB) heterodimer
